Organism: Methylophaga frappieri. Proteins placed by automatic annotation (unreviewed entries).

Member: preQ1 synthase (EC 1.7.1.13). Genes: queF (Q7C_43, I1YE85)
  7-aminomethyl-7-carbaguanine + 2 NADP(+) = 7-cyano-7-carbaguanine + 2 NADPH + 3 H(+) [RHEA:13409]
Member: tRNA-guanosine(34) preQ1 transglycosylase (EC 2.4.2.29). Genes: tgt (Q7C_2361, I1YKQ2)
  7-aminomethyl-7-carbaguanine + guanosine(34) in tRNA = 7-aminomethyl-7-carbaguanosine(34) in tRNA + guanine [RHEA:24104]
Member: S-adenosylmethionine:tRNA ribosyltransferase-isomerase (EC 2.4.99.17). Genes: queA (Q7C_315, I1YF01)
  7-aminomethyl-7-carbaguanosine(34) in tRNA + S-adenosyl-L-methionine = epoxyqueuosine(34) in tRNA + adenine + L-methionine + 2 H(+) [RHEA:32155]
Member: epoxyqueuosine reductase (EC 1.17.99.6). Genes: queG (Q7C_1665, I1YIS0), queH (Q7C_2181, I1YK74)
  epoxyqueuosine(34) in tRNA + AH2 = queuosine(34) in tRNA + A + H2O [RHEA:32159]

Pathway: tRNA-queuosine biosynthesis (trna modification) in Methylophaga frappieri.
